Ubiquinone biosynthesis in Tatumella ptyseos ATCC 33301

Class: Cofactor biosynthesis. Proteins placed by automatic annotation (unreviewed entries).

Member: chorismate lyase (EC 4.1.3.40). Genes: ubiC (GTPT_0886, A0A085JKF1)
  chorismate = 4-hydroxybenzoate + pyruvate [RHEA:16505]
Member: 4-hydroxybenzoate polyprenyltransferase (EC 2.5.1.39). Genes: ubiA (GTPT_0887, A0A085JKF2)
  all-trans-octaprenyl diphosphate + 4-hydroxybenzoate = 4-hydroxy-3-(all-trans-octaprenyl)benzoate + diphosphate [RHEA:27782]
Member: 2-methoxy-6-polyprenyl-1,4-benzoquinol methylase (EC 2.1.1.201); demethylmenaquinone methyltransferase (EC 2.1.1.163). Genes: ubiE (GTPT_0846, A0A085JL49)
  a 2-methoxy-6-(all-trans-polyprenyl)benzene-1,4-diol + S-adenosyl-L-methionine = a 5-methoxy-2-methyl-3-(all-trans-polyprenyl)benzene-1,4-diol + S-adenosyl-L-homocysteine + H(+) [RHEA:28286]
  a 2-demethylmenaquinol + S-adenosyl-L-methionine = a menaquinol + S-adenosyl-L-homocysteine + H(+) [RHEA:42640]
Member: 4-hydroxy-3-polyprenylbenzoate decarboxylase (EC 4.1.1.98). Genes: ubiD (GTPT_0854, A0A085JL57)
  a 4-hydroxy-3-(all-trans-polyprenyl)benzoate + H(+) = a 2-(all-trans-polyprenyl)phenol + CO2 [RHEA:41680]
Member: 3-demethylubiquinol 3-O-methyltransferase (EC 2.1.1.64); 2-polyprenyl-6-hydroxyphenol methylase (EC 2.1.1.222). Genes: ubiG (GTPT_1726, A0A085JH48)
  a 3-demethylubiquinol + S-adenosyl-L-methionine = a ubiquinol + S-adenosyl-L-homocysteine + H(+) [RHEA:44380]
  a 3-(all-trans-polyprenyl)benzene-1,2-diol + S-adenosyl-L-methionine = a 2-methoxy-6-(all-trans-polyprenyl)phenol + S-adenosyl-L-homocysteine + H(+) [RHEA:31411]
Other members. Genes: ubiK (GTPT_3370, A0A085J9E9), GTPT_3242 (A0A085J9U1), ubiH (GTPT_3243, A0A085J9U2), ubiF (GTPT_2883, A0A085JBJ0), yigP (GTPT_0847, A0A085JL50), ubiB (GTPT_0848, A0A085JL51), yhbT (GTPT_0195, A0A085JQ72), yhbU (GTPT_0196, A0A085JQ73), ubiV (GTPT_0197, A0A085JQ74)
